Organism: Oryza sativa Kitaake
Source: MapMan bin assignment (PLAZA 5.0)

Genes assigned to this bin (1):
- OsKitaake02g054000

MapMan bin: Amino acid metabolism > degradation > arginine > urease accessory protein activities > urease accessory protein (ureF)
Identifier: 4.2.1.3.2
Parent bin: Amino acid metabolism > degradation > arginine > urease accessory protein activities
